xyloglucan biosynthesis

Organism: Eucalyptus grandis
Source: EgrandisCyc enzyme list, placed on PMN pathways by enzyme name (computationally predicted pathway/genome database)

Reaction steps:
1. UDP-α-D-glucose + a 1,4-β-D-glucan => a 1,4-β-D-glucan + UDP (EC 2.4.1.168; RXN-12419)
   no enzyme is linked to this step in the database
2. a 1,4-β-D-glucan + UDP-α-D-xylose => a GXGG xylogulcan + UDP (EC 2.4.2.39; RXN-9461)
   enzyme: xyloglucan 6-xylosyltransferase, encoded by Eucgr.F00101, Eucgr.F04010, Eucgr.F02219, Eucgr.B00540, Eucgr.B01313, Eucgr.I00693, Eucgr.L01630, Eucgr.I01833, Eucgr.C02007, Eucgr.H00749
3. a GXGG xylogulcan + 2 UDP-α-D-xylose => an XXXG xylogulcan + 2 UDP + 2 H+ (EC 2.4.2.39; RXN-12415)
   enzyme: xyloglucan 6-xylosyltransferase, encoded by Eucgr.F00101, Eucgr.F04010, Eucgr.F02219, Eucgr.B00540, Eucgr.B01313, Eucgr.I00693, Eucgr.L01630, Eucgr.I01833, Eucgr.C02007, Eucgr.H00749
4. UDP-α-D-galactose + an XXXG xylogulcan => an XXLG xylogulcan + UDP (RXN-9462)
   enzyme: xyloglucan galactosyltransferase, encoded by Eucgr.H02673, Eucgr.H02667, Eucgr.H00343, Eucgr.A01318, Eucgr.A02868, Eucgr.D01858, Eucgr.D00738, Eucgr.E00459, Eucgr.B02354, Eucgr.H00492
5. UDP-α-D-galactose + an XXLG xylogulcan => an XLLG xylogulcan + UDP (RXN-12418)
   no enzyme is linked to this step in the database
6. GDP-β-L-fucose + an XLLG xylogulcan => an XLFG xylogulcan + GDP + H+ (EC 2.4.1; RXN-9463)
   no enzyme is linked to this step in the database

Genes (20): Eucgr.F00101, Eucgr.F04010, Eucgr.F02219, Eucgr.B00540, Eucgr.B01313, Eucgr.I00693, Eucgr.L01630, Eucgr.I01833, Eucgr.C02007, Eucgr.H00749, Eucgr.H02673, Eucgr.H02667, Eucgr.H00343, Eucgr.A01318, Eucgr.A02868, Eucgr.D01858, Eucgr.D00738, Eucgr.E00459, Eucgr.B02354, Eucgr.H00492

Identifier: PWY-5936
Pathway class: Polysaccharide Biosynthesis
Evidence in the reference record: experimental
References: PMID 17011813, 12837954, 12032363

Summary (from the reference record of this pathway):
General Background Xyloglucan is the major component of the hemicellulose in cell walls of dicotyledon type I and non-graminaceous monocotyledons plants. It also exists in some seeds of trees growing in the tropical zone. Xyloglucan interacts with cellulose microfibrils via hydrogen bonds to form a structural network that is assumed to play a key role in cell wall integrity. Cross-linking between the xyloglucan chains is a major factor in the stability of the resulting three-dimensional matrix. Xyloglucan has a backbone of β-1,4-linked glucose residues, most of which are substituted in C-6 by α-D-xylosyl residues [PMID 8252539]. Some of the xylosyl residues are further substituted by (1,2)-β-D-galactosyl residues, and some of the galactosyl residues are capped by (1,2)-α-L-fucose [PMID 12837954, 17011813]. A common terminology uses G for basic non-substituted glucosyl units within a xylosylglycan, X for glucose residues substituted by α-D-xylose, L for glucose residues substituted by α-D-xylose and β-D-galactose, and F for glucose residues substituted by α-D-xylose, β-D-galactose and α-L-fucose. Fucosyl residues are typically absent from seed xyloglucans but present on the xyloglucans in the vegatative portions of the same plant. Most xylosylglucans consist of repeating heptasaccharide XXXG units. The average molecular weight of xyloglucan is more than 50 000. About This Pathway The biosynthesis of xyloglucan is still not well understood. It is well established that xyloglucan is assembled within Golgi stacks and transported in Golgi-derived vesicles to the cell wall. The glucan synthase that is involved in xyloglucan synthesis is likely encoded by AT3G28180 gene, characterized from Nasturtium and Arabidopsis [PMID 17488821]. Three xyloglucan 6-xylosyltransferase enzymes that catalyze the transfer of xylose from UDP-α-D-xylose onto β(1,4)-linked glucan chains have been reported from Arabidopsis thaliana [PMID 12032363, 16982611, 18557833]. Two of the enzymes (AT3G62720 and AT4G02500) were shown to preferentially add one xylose to unsubstituted glucans at the second position from the non-reducing end. When using cellohexaose (GGGGGG), the preferred substrate, the enzymes produced mostly GGXGGG, with GGXXGG also formed after long incubations with a high substrate ratio [PMID 16982611]. While the activity of the third enzyme, AT1G74380, has not been well characterized, it has been shown that a mutant lacking it shows a reduced xyloglucan content [PMID 18557833]. A xyloglucan galactosyltransferase (AT2G20370) that attaches an α-L-D-galactose residue specifically to the third xylose residue within the XXXG core structure has been reported from Arabidopsis [PMID 12837954]. Other galactosyltransferases may be necessary for galactosylation of other opsitions [PMID 15020758]. Finally, the Arabidopsis xyloglucan α-1,2-fucosyltransferase (AT2G03220) that attaches an α-L-fucose residue to the third xylose residue within the XXXG core structure has been identified and characterized [PMID 11854459].
